Protein homeostasis > ubiquitin-proteasome system > ubiquitin-fold protein deconjugation > ubiquitin deconjugation
Capsicum annuum, MapMan bin assignment (PLAZA 5.0)

Identifier: 19.2.3.1
Parent bin: Protein homeostasis > ubiquitin-proteasome system > ubiquitin-fold protein deconjugation
Child terms with annotated genes: Protein homeostasis > ubiquitin-proteasome system > ubiquitin-fold protein deconjugation > ubiquitin deconjugation > UBP deubiquitinase activities (26); Protein homeostasis > ubiquitin-proteasome system > ubiquitin-fold protein deconjugation > ubiquitin deconjugation > OTU deubiquitinase activities (16); Protein homeostasis > ubiquitin-proteasome system > ubiquitin-fold protein deconjugation > ubiquitin deconjugation > UCH deubiquitinase activities (3)

Protein homeostasis > ubiquitin-proteasome system > ubiquitin-fold protein deconjugation > ubiquitin deconjugation > UBP deubiquitinase activities (26):
- CAN.G1003.14
- CAN.G1139.18
- CAN.G12.3
- CAN.G1256.16
- CAN.G128.159
- CAN.G1382.5
- CAN.G1463.15
- CAN.G1463.23
- CAN.G1465.1
- CAN.G160.72
- CAN.G1635.11
- CAN.G18.8
- CAN.G253.7
- CAN.G273.18
- CAN.G30.25
- CAN.G375.91
- CAN.G452.13
- CAN.G475.43
- CAN.G523.66
- CAN.G566.63
- CAN.G567.103
- CAN.G633.2
- CAN.G742.1
- CAN.G765.21
- CAN.G908.2
- CAN.G963.5

Protein homeostasis > ubiquitin-proteasome system > ubiquitin-fold protein deconjugation > ubiquitin deconjugation > OTU deubiquitinase activities (16):
CAN.G614.2, CAN.G1692.1, CAN.G284.16, CAN.G465.9, CAN.G276.6, CAN.G135.66, CAN.G309.22, CAN.G213.7, CAN.G337.132, CAN.G172.2, CAN.G919.39, CAN.G1427.15, CAN.G82.26, CAN.G745.9, CAN.G161.3, CAN.G900.52

Protein homeostasis > ubiquitin-proteasome system > ubiquitin-fold protein deconjugation > ubiquitin deconjugation > UCH deubiquitinase activities (3):
- CAN.G1856.6
- CAN.G3.18
- CAN.G62.15
